Path2Models BMID000000141885: Galactose metabolism
Organism: Marinomonas sp. (strain MWYL1)
24 reactions and 21 genes.
The model assigns no subsystems; reactions are grouped by the KEGG pathway of their KEGG reaction, so a group may be only a fragment of its pathway. Arrows are two-way because the pipeline did not curate directions.

reaction | equation | compartment | EC | gene rule | PMID
MNXR34277_i: alpha-D-Glucose 1-phosphate 1,6-phosphomutase | alpha-D-glucose 6-phosphate(2-) <=> alpha-D-glucose 1-phosphate(2-) | intracellular | 5.4.2.10, 5.4.2.2, 5.4.2.5, 5.4.2.6, 5.4.2.8 | Mmwyl1_2159 or MetaCyc_GHKD_2182_MONOMER | -
MNXR37123_i: UTP:alpha-D-glucose-1-phosphate uridylyltransferase | H(+) + diphosphate(3-) + UDP-D-glucose(2-) <=> H(+) + UTP (3-) + alpha-D-glucose 1-phosphate(2-) | intracellular | 2.7.7.9 | Mmwyl1_3531 or MetaCyc_GHKD_3600_MONOMER | -
MNXR56013_i: UDP-glucose:alpha-D-galactose-1-phosphate uridylyltransferase | alpha-D-galactose 1-phosphate(2-) + UDP-D-glucose(2-) <=> alpha-D-glucose 1-phosphate(2-) + UDP-alpha-D-galactose | intracellular | 2.7.7.12 | - | -
MNXR55998_i: UDP-glucose 4-epimerase | UDP-D-glucose(2-) <=> UDP-alpha-D-galactose | intracellular | 5.1.3.2 | Mmwyl1_0816 or MetaCyc_GHKD_818_MONOMER | -
MNXR55999_i: UDP-D-galactopyranose furanomutase | UDP-alpha-D-galactose <=> UDP-alpha-D-galactofuranose | intracellular | 5.4.99.9 | - | -
MNXR14890_i: ATP:alpha-D-glucose 6-phosphotransferase | H(+) + alpha-D-glucose 6-phosphate(2-) + ADP <=> ATP + alpha-D-glucose | intracellular | 2.7.1.1, 2.7.1.2 | Mmwyl1_1037 | -
MNXR35625_i: Lactose galactohydrolase | H2O + lactose <=> D-galactopyranose + alpha-D-glucose | intracellular | 3.2.1.108, 3.2.1.23 | Mmwyl1_2734 | -
MNXR14892_i: alpha-D-Glucose 6-phosphate phosphohydrolase | H2O + alpha-D-glucose 6-phosphate(2-) <=> phosphate + alpha-D-glucose | intracellular | 3.1.3.9 | Mmwyl1_1037 | -
MNXR35877_i: R03634 | raffinose + D-galactopyranose <=> stachyose + H2O | intracellular | 3.2.1.22 | Mmwyl1_2011 | -
MNXR59507_i: Stachyose fructohydrolase | stachyose + H2O <=> beta-D-fructofuranose + manninotriose | intracellular | 3.2.1.26 | Mmwyl1_0229 | -
MNXR59878_i: R05549 | melibiose + D-galactopyranose <=> manninotriose + H2O | intracellular | 3.2.1.22 | Mmwyl1_2011 | -
MNXR55928_i: sucrose glucohydrolase | sucrose + H2O <=> beta-D-fructofuranose + D-glucopyranose | intracellular | 3.2.1.10, 3.2.1.20, 3.2.1.26, 3.2.1.48 | Mmwyl1_0021 or Mmwyl1_2088 or Mmwyl1_2781 or Mmwyl1_4341 | -
MNXR55876_i: Raffinose fructohydrolase | H2O + raffinose <=> melibiose + beta-D-fructofuranose | intracellular | 3.2.1.26 | Mmwyl1_0229 | -
MNXR31035_i: melibiose galactohydrolase | melibiose + H2O <=> D-glucopyranose + D-galactopyranose | intracellular | 3.2.1.20, 3.2.1.22 | Mmwyl1_2011 | -
MNXR32322_i: Raffinose galactohydrolase | H2O + raffinose <=> sucrose + D-galactopyranose | intracellular | 3.2.1.22 | Mmwyl1_2011 | -
MNXR31560_i: Galactosylglycerol galactohydrolase | H2O + 3-beta-D-galactosyl-sn-glycerol <=> alditol + D-galactopyranose | intracellular | 3.2.1.22 | Mmwyl1_2011 | -
MNXR31168_i: Epimelibiose galactohydrolase | H2O + Epimelibiose <=> D-mannopyranose + D-galactopyranose | intracellular | 3.2.1.22 | Mmwyl1_2011 | -
MNXR55703_i: Melibiitol galactohydrolase | H2O + 1-O-β-D-glucopyranosyl-D-mannitol <=> D-glucitol + D-galactopyranose | intracellular | 3.2.1.22 | Mmwyl1_2011 | -
MNXR31508_i: 3-O-alpha-D-Galactosyl-1D-myo-inositol galactohydrolase | H2O + alpha-D-galactosyl-(1->3)-1D-myo-inositol <=> myo-inositol + D-galactopyranose | intracellular | 3.2.1.22 | Mmwyl1_2011 | -
MNXR59222_i: Galactan galactohydrolase | H2O + galactan <=> galactan + D-galactopyranose | intracellular | 3.2.1.23 | Mmwyl1_2015 or Mmwyl1_2734 | -
MNXR5031_i: D-tagatose 1,6-bisphosphate D-glyceraldehyde-3-phosphate-lyase (glycerone-phosphate-forming) | D-tagatose 1,6-bisphosphate <=> D-glyceraldehyde 3-phosphate + glycerone phosphate | intracellular | 4.1.2.40 | Mmwyl1_3106 or MetaCyc_GHKD_3168_MONOMER | -
MNXR33277_i: 2-dehydro-3-deoxy-D-galactonate-6-phosphate D-glyceraldehyde-3-phosphate-lyase (pyruvate-forming) | pyruvate + D-glyceraldehyde 3-phosphate <=> 6-phosphonato-2-dehydro-3-deoxy-D-galactate(3-) | intracellular | 4.1.2.21 | Mmwyl1_2013 | -
MNXR33792_i: ATP:2-dehydro-3-deoxy-galactonokinase | H(+) + ADP + 6-phosphonato-2-dehydro-3-deoxy-D-galactate(3-) <=> 2-dehydro-3-deoxy-D-galactonate + ATP | intracellular | 2.7.1.58 | Mmwyl1_2012 or MetaCyc_GHKD_2035_MONOMER | -
MNXR59797_i: N-acetyl-D-galactosamine 6-phosphate amidohydrolase | H2O + N-acetyl-D-galactosamine 6-phosphate <=> acetate + D-galactosamine 6-phosphate | intracellular | 3.5.1.25 | MetaCyc_GHKD_1669_MONOMER | -

Genes: Mmwyl1_2159, MetaCyc_GHKD_2182_MONOMER, Mmwyl1_1037, Mmwyl1_3531, MetaCyc_GHKD_3600_MONOMER, Mmwyl1_2011, Mmwyl1_3106, MetaCyc_GHKD_3168_MONOMER, Mmwyl1_2013, Mmwyl1_0229, Mmwyl1_0021, Mmwyl1_2088, Mmwyl1_2781, Mmwyl1_4341, Mmwyl1_2734, Mmwyl1_0816, MetaCyc_GHKD_818_MONOMER, Mmwyl1_2012, MetaCyc_GHKD_2035_MONOMER, Mmwyl1_2015, MetaCyc_GHKD_1669_MONOMER